Organism: Martelella mediterranea DSM 17316. Proteins placed by automatic annotation (unreviewed entries).

Sub-pathway: pyridoxine 5'-phosphate from D-erythrose 4-phosphate
Step 4 of 5: 4-hydroxythreonine-4-phosphate dehydrogenase (EC 1.1.1.262). Genes: pdxA1 (Mame_03067, A0A1U9Z3Y2)
  4-(phosphooxy)-L-threonine + NAD(+) = 3-amino-2-oxopropyl phosphate + CO2 + NADH [RHEA:32275]
Step 5 of 5: pyridoxine 5'-phosphate synthase (EC 2.6.99.2). Genes: pdxJ (Mame_02740, A0A1U9Z2Y6)
  3-amino-2-oxopropyl phosphate + 1-deoxy-D-xylulose 5-phosphate = pyridoxine 5'-phosphate + phosphate + 2 H2O + H(+) [RHEA:15265]

Pathway: pyridoxine 5'-phosphate biosynthesis (cofactor biosynthesis) in Martelella mediterranea DSM 17316.
